# Biosynthesis of unsaturated fatty acids - Microbacterium plantarum
KEGG pathway mpln01040
Organism: Microbacterium plantarum (Prokaryotes > Bacteria > Actinomycetota > Microbacterium)
The steps and any description are KEGG's general ones. This genome's genes are matched to them by orthology.
Only part of this genome's gene assignments is listed here.
Class: Metabolism > Lipid metabolism

[Reactions]
(6Z,9Z,12Z,15Z,18Z,21Z)-Tetracosahexaenoyl-CoA => (2E,6Z,9Z,12Z,15Z,18Z,21Z)-Tetracosaheptaenoyl-CoA. (6Z,9Z,12Z,15Z,18Z,21Z)-Tetracosahexaenoyl-CoA + Oxygen <=> (2E,6Z,9Z,12Z,15Z,18Z,21Z)-Tetracosaheptaenoyl-CoA + Hydrogen peroxide (R07934, EC 1.3.3.6). Catalysed by acyl-CoA oxidase: VC184_01230.
(6Z,9Z,12Z,15Z,18Z)-Tetracosapentaenoyl-CoA => (2E,6Z,9Z,12Z,15Z,18Z)-Tetracosahexaenoyl-CoA. (6Z,9Z,12Z,15Z,18Z)-Tetracosapentaenoyl-CoA + Oxygen <=> (2E,6Z,9Z,12Z,15Z,18Z)-Tetracosahexaenoyl-CoA + Hydrogen peroxide (R07950, EC 1.3.3.6). Catalysed by acyl-CoA oxidase: VC184_01230.
